MapMan bin: Chromatin organisation > post-translational histone modification > histone lysine methylation > class-I histone methyltransferase activities > PRC2 histone methylation complex > associated protein factors > chromatin-silencing modulator (ALP2)
Species: Solanum tuberosum
Database: MapMan bin assignment (PLAZA 5.0)
Identifier: 12.3.3.2.1.2.5
Parent bin: Chromatin organisation > post-translational histone modification > histone lysine methylation > class-I histone methyltransferase activities > PRC2 histone methylation complex > associated protein factors

Genes assigned to this bin (1):
- LOC102588139 (uncharacterized LOC102588139)
